A KEGG organism pathway
Organism: Coturnix japonica (Japanese quail) (Eukaryotes > Animals > Birds > Galliformes)
The steps and any description are KEGG's general ones. This genome's genes are matched to them by orthology.

## Reaction sequence 1
1) 1-Phosphatidyl-D-myo-inositol => 1-Phosphatidyl-1D-myo-inositol 4-phosphate. ATP + 1-Phosphatidyl-D-myo-inositol <=> ADP + 1-Phosphatidyl-1D-myo-inositol 4-phosphate (R03361, EC 2.7.1.67). Catalysed by phosphatidylinositol 4-kinase A: PI4KA (107321047); phosphatidylinositol 4-kinase type 2: PI4K2B (107313934), PI4K2A (107316002); phosphatidylinositol 4-kinase B: PI4KB (107324567).
2) 1-Phosphatidyl-1D-myo-inositol 4-phosphate => 1-Phosphatidyl-D-myo-inositol 4,5-bisphosphate. ATP + 1-Phosphatidyl-1D-myo-inositol 4-phosphate <=> ADP + 1-Phosphatidyl-D-myo-inositol 4,5-bisphosphate (R03469, EC 2.7.1.68). Catalysed by 1-phosphatidylinositol-4-phosphate 5-kinase: PIP5K1C (107325498), PIP5K1A (107324564), PIP5K1B (107306182).
3) 1-Phosphatidyl-D-myo-inositol 4,5-bisphosphate => D-myo-Inositol 1,4,5-trisphosphate. 1-Phosphatidyl-D-myo-inositol 4,5-bisphosphate + H2O <=> D-myo-Inositol 1,4,5-trisphosphate + 1,2-Diacyl-sn-glycerol (R03435, EC 3.1.4.11). Catalysed by phosphatidylinositol phospholipase C, gamma-1: PLCG1 (107322901), 107310620; phosphatidylinositol phospholipase C, delta: PLCD1 (107308792), PLCD4 (107316914), PLCD3 (107325007); phosphatidylinositol phospholipase C, beta: PLCB3 (107307599), PLCB4 (107310934), PLCB1 (107310953), PLCB2 (107314230); phosphatidylinositol phospholipase C, gamma-2: PLCG2 (107319403); phosphatidylinositol phospholipase C, epsilon: PLCE1 (107316035); phosphatidylinositol phospholipase C, zeta: PLCZ1 (107316456); phosphatidylinositol phospholipase C, eta: PLCH2 (107323431), PLCH1 (107318430).
4) D-myo-Inositol 1,4,5-trisphosphate => 1D-myo-Inositol 1,3,4,5-tetrakisphosphate. ATP + D-myo-Inositol 1,4,5-trisphosphate <=> ADP + 1D-myo-Inositol 1,3,4,5-tetrakisphosphate (R03433, EC 2.7.1.127). Catalysed by 1D-myo-inositol-triphosphate 3-kinase: ITPKB (107310894), ITPKA (107314728).

## Reaction sequence 2
1) 1D-myo-Inositol 1,3,4,5-tetrakisphosphate => 1D-myo-Inositol 1,3,4-trisphosphate. 1D-myo-Inositol 1,3,4,5-tetrakisphosphate + H2O <=> 1D-myo-Inositol 1,3,4-trisphosphate + Orthophosphate (R03430, EC 3.1.3.56). Catalysed by inositol polyphosphate 5-phosphatase INPP5A: INPP5A (107316265); inositol polyphosphate 5-phosphatase INPP5J/K: INPP5J (107321387), INPP5K (107322425).
2) 1D-myo-Inositol 1,3,4-trisphosphate => D-myo-Inositol 3,4-bisphosphate. 1D-myo-Inositol 1,3,4-trisphosphate + H2O <=> D-myo-Inositol 3,4-bisphosphate + Orthophosphate (R03427, EC 3.1.3.57). Catalysed by inositol polyphosphate 1-phosphatase: INPP1 (107325828).
3) D-myo-Inositol 3,4-bisphosphate => 1D-myo-Inositol 3-phosphate. D-myo-Inositol 3,4-bisphosphate + H2O <=> 1D-myo-Inositol 3-phosphate + Orthophosphate (R04372, EC 3.1.3.66). Catalysed by inositol polyphosphate-4-phosphatase: INPP4A (107307314), INPP4B (107313162).
4) 1D-myo-Inositol 3-phosphate => myo-Inositol. 1D-myo-Inositol 3-phosphate + H2O <=> myo-Inositol + Orthophosphate (R01187, EC 3.1.3.25). Catalysed by myo-inositol-1(or 4)-monophosphatase: IMPA2 (107310003), IMPA1 (107310314).

## Reaction sequence 3
1) 1D-myo-Inositol 1,3,4-trisphosphate => 1D-myo-Inositol 1,3,4,6-tetrakisphosphate. ATP + 1D-myo-Inositol 1,3,4-trisphosphate <=> ADP + 1D-myo-Inositol 1,3,4,6-tetrakisphosphate (R03429, EC 2.7.1.159). Catalysed by inositol-1,3,4-trisphosphate 5/6-kinase / inositol-tetrakisphosphate 1-kinase: ITPK1 (107315185).
2) 1D-myo-Inositol 1,3,4,6-tetrakisphosphate => 1D-myo-Inositol 1,3,4,5,6-pentakisphosphate. ATP + 1D-myo-Inositol 1,3,4,6-tetrakisphosphate <=> ADP + 1D-myo-Inositol 1,3,4,5,6-pentakisphosphate (R03478, EC 2.7.1.140). Catalysed by inositol-polyphosphate multikinase: IPMK (107315641).
3) 1D-myo-Inositol 1,3,4,5,6-pentakisphosphate => Phytic acid. Phytic acid + ADP <=> 1D-myo-Inositol 1,3,4,5,6-pentakisphosphate + ATP (R05202, EC 2.7.1.158). Catalysed by inositol-pentakisphosphate 2-kinase: IPPK (107319660).

## Further reactions
1-Phosphatidyl-D-myo-inositol => Inositol 1-phosphate. 1-Phosphatidyl-D-myo-inositol + H2O <=> Inositol 1-phosphate + 1,2-Diacyl-sn-glycerol (R03332, EC 3.1.4.11, 4.6.1.13). Catalysed by phosphatidylinositol phospholipase C, gamma-1: PLCG1, 107310620; 1-phosphatidylinositol phosphodiesterase: 107317149; phosphatidylinositol phospholipase C, delta: PLCD1, PLCD4, PLCD3; phosphatidylinositol phospholipase C, beta: PLCB3, PLCB4, PLCB1, PLCB2; phosphatidylinositol phospholipase C, gamma-2: PLCG2; phosphatidylinositol phospholipase C, epsilon: PLCE1; phosphatidylinositol phospholipase C, zeta: PLCZ1; phosphatidylinositol phospholipase C, eta: PLCH2, PLCH1.
Inositol 1-phosphate => myo-Inositol. Inositol 1-phosphate + H2O <=> myo-Inositol + Orthophosphate (R01185, EC 3.1.3.25). Catalysed by myo-inositol-1(or 4)-monophosphatase: IMPA2, IMPA1.
3-Oxopropanoate => Acetyl-CoA. 3-Oxopropanoate + CoA + NAD+ <=> Acetyl-CoA + CO2 + NADH + H+ (R00705, EC 1.2.1.18, 1.2.1.27). Catalysed by malonate-semialdehyde dehydrogenase (acetylating) / methylmalonate-semialdehyde dehydrogenase: ALDH6A1 (107315083).
3-Oxopropanoate => Acetyl-CoA. 3-Oxopropanoate + CoA + NADP+ <=> Acetyl-CoA + CO2 + NADPH + H+ (R00706, EC 1.2.1.18). Catalysed by malonate-semialdehyde dehydrogenase (acetylating) / methylmalonate-semialdehyde dehydrogenase: ALDH6A1.
Glycerone phosphate => D-Glyceraldehyde 3-phosphate. D-Glyceraldehyde 3-phosphate <=> Glycerone phosphate (R01015, EC 5.3.1.1). Catalysed by triosephosphate isomerase (TIM): TPI1 (107318664).
myo-Inositol => D-Glucuronate. myo-Inositol + Oxygen <=> D-Glucuronate + H2O (R01184, EC 1.13.99.1). Catalysed by inositol oxygenase: MIOX (107309062).
1-Phosphatidyl-D-myo-inositol => 1-Phosphatidyl-1D-myo-inositol 3-phosphate. ATP + 1-Phosphatidyl-D-myo-inositol <=> ADP + 1-Phosphatidyl-1D-myo-inositol 3-phosphate (R03362, EC 2.7.1.137, 2.7.1.154). Catalysed by phosphatidylinositol 3-kinase: PIK3C3 (107305728); phosphatidylinositol-4-phosphate 3-kinase: PIK3C2G (107316443), PIK3C2B (107324700), PIK3C2A (107314653).
1-Phosphatidyl-1D-myo-inositol 3-phosphate => 1-Phosphatidyl-D-myo-inositol. 1-Phosphatidyl-1D-myo-inositol 3-phosphate + H2O <=> 1-Phosphatidyl-D-myo-inositol + Orthophosphate (R03363, EC 3.1.3.64, 3.1.3.67). Catalysed by myotubularin: MTM1 (107312926); phosphatidylinositol-3,4,5-trisphosphate 3-phosphatase and dual-specificity protein phosphatase PTEN: PTEN (107315619).
Phosphatidylinositol-3,4,5-trisphosphate => 1-Phosphatidyl-D-myo-inositol 4,5-bisphosphate. Phosphatidylinositol-3,4,5-trisphosphate + H2O <=> 1-Phosphatidyl-D-myo-inositol 4,5-bisphosphate + Orthophosphate (R04513, EC 3.1.3.67). Catalysed by phosphatidylinositol-3,4,5-trisphosphate 3-phosphatase and dual-specificity protein phosphatase PTEN: PTEN.
1-Phosphatidyl-D-myo-inositol 4,5-bisphosphate => 1-Phosphatidyl-1D-myo-inositol 4-phosphate. 1-Phosphatidyl-D-myo-inositol 4,5-bisphosphate + H2O <=> 1-Phosphatidyl-1D-myo-inositol 4-phosphate + Orthophosphate (R04404, EC 3.1.3.36). Catalysed by inositol polyphosphate 5-phosphatase INPP5B/F: INPP5B (107324005), OCRL (107312534); inositol polyphosphate 5-phosphatase INPP5E: INPP5E (107321710); synaptojanin: SYNJ1 (107322859), SYNJ2 (107311628).
1-Phosphatidyl-1D-myo-inositol 4-phosphate => 1-Phosphatidyl-1D-myo-inositol 3,4-bisphosphate. ATP + 1-Phosphatidyl-1D-myo-inositol 4-phosphate <=> ADP + 1-Phosphatidyl-1D-myo-inositol 3,4-bisphosphate (R05795, EC 2.7.1.154). Catalysed by phosphatidylinositol-4-phosphate 3-kinase: PIK3C2G, PIK3C2B, PIK3C2A.
1-Phosphatidyl-1D-myo-inositol 3,4-bisphosphate => 1-Phosphatidyl-1D-myo-inositol 3-phosphate. 1-Phosphatidyl-1D-myo-inositol 3,4-bisphosphate + H2O <=> 1-Phosphatidyl-1D-myo-inositol 3-phosphate + Orthophosphate (R07299, EC 3.1.3.66). Catalysed by inositol polyphosphate-4-phosphatase: INPP4A, INPP4B.
1-Phosphatidyl-1D-myo-inositol 3-phosphate => 1-Phosphatidyl-1D-myo-inositol 3,5-bisphosphate. ATP + 1-Phosphatidyl-1D-myo-inositol 3-phosphate <=> ADP + 1-Phosphatidyl-1D-myo-inositol 3,5-bisphosphate (R05802, EC 2.7.1.150). Catalysed by 1-phosphatidylinositol-3-phosphate 5-kinase: PIKFYVE (107316589).
1-Phosphatidyl-1D-myo-inositol 3,5-bisphosphate => 1-Phosphatidyl-1D-myo-inositol 5-phosphate. 1-Phosphatidyl-1D-myo-inositol 3,5-bisphosphate + H2O <=> 1-Phosphatidyl-1D-myo-inositol 5-phosphate + Orthophosphate (R10928, EC 3.1.3.95). Catalysed by myotubularin: MTM1; myotubularin-related protein 1/2: MTMR2 (107308419), MTMR1 (107312925); myotubularin-related protein 3/4: MTMR3 (107321254), MTMR4 (107322630); myotubularin-related protein 6/7/8: MTMR6 (107308302), MTMR7 (107313730), MTMR8 (107312838); myotubularin-related protein 14: MTMR14 (107319801).
1-Phosphatidyl-1D-myo-inositol 5-phosphate => 1-Phosphatidyl-D-myo-inositol 4,5-bisphosphate. ATP + 1-Phosphatidyl-1D-myo-inositol 5-phosphate <=> ADP + 1-Phosphatidyl-D-myo-inositol 4,5-bisphosphate (R05803, EC 2.7.1.149). Catalysed by 1-phosphatidylinositol-5-phosphate 4-kinase: PIP4K2A (107308969), PIP4K2B (107325155).
1-Phosphatidyl-D-myo-inositol 4,5-bisphosphate => Phosphatidylinositol-3,4,5-trisphosphate. ATP + 1-Phosphatidyl-D-myo-inositol 4,5-bisphosphate <=> ADP + Phosphatidylinositol-3,4,5-trisphosphate (R04545, EC 2.7.1.153). Catalysed by phosphatidylinositol-4,5-bisphosphate 3-kinase catalytic subunit alpha/beta/delta: PIK3CB (107317945), PIK3CA (107318114), PIK3CD (107323497); phosphatidylinositol-4,5-bisphosphate 3-kinase catalytic subunit gamma: PIK3CG (107306688).
Phosphatidylinositol-3,4,5-trisphosphate => 1-Phosphatidyl-1D-myo-inositol 3,4-bisphosphate. Phosphatidylinositol-3,4,5-trisphosphate + H2O <=> 1-Phosphatidyl-1D-myo-inositol 3,4-bisphosphate + Orthophosphate (R09827, EC 3.1.3.36, 3.1.3.86). Catalysed by inositol polyphosphate 5-phosphatase INPP5B/F: INPP5B, OCRL; phosphatidylinositol-3,4,5-trisphosphate 5-phosphatase 1: INPP5D (107317932); phosphatidylinositol-3,4,5-trisphosphate 5-phosphatase 2: 107312645; inositol polyphosphate 5-phosphatase INPP5E: INPP5E; synaptojanin: SYNJ1, SYNJ2.
1-Phosphatidyl-1D-myo-inositol 3,5-bisphosphate => 1-Phosphatidyl-1D-myo-inositol 3-phosphate. 1-Phosphatidyl-1D-myo-inositol 3,5-bisphosphate + H2O <=> 1-Phosphatidyl-1D-myo-inositol 3-phosphate + Orthophosphate (R12124, EC 3.1.3.-). Catalysed by phosphatidylinositol 3,5-bisphosphate 5-phosphatase: FIG4 (107311844).
1-Phosphatidyl-1D-myo-inositol 4-phosphate => 1-Phosphatidyl-D-myo-inositol. 1-Phosphatidyl-1D-myo-inositol 4-phosphate + H2O <=> 1-Phosphatidyl-D-myo-inositol + Orthophosphate (R11680, EC 3.1.3.-). Catalysed by phosphatidylinositol 4-phosphatase: SACM1L (107309377); phosphatidylinositol 4-phosphatase: INPP5F (107316171).
D-myo-Inositol 1,4,5-trisphosphate => 1D-myo-Inositol 1,4-bisphosphate. D-myo-Inositol 1,4,5-trisphosphate + H2O <=> 1D-myo-Inositol 1,4-bisphosphate + Orthophosphate (R03394, EC 3.1.3.56). Catalysed by inositol polyphosphate 5-phosphatase INPP5A: INPP5A; inositol polyphosphate 5-phosphatase INPP5J/K: INPP5J, INPP5K.
1D-myo-Inositol 1,4-bisphosphate => myo-Inositol 4-phosphate. 1D-myo-Inositol 1,4-bisphosphate + H2O <=> myo-Inositol 4-phosphate + Orthophosphate (R03393, EC 3.1.3.57). Catalysed by inositol polyphosphate 1-phosphatase: INPP1.
myo-Inositol 4-phosphate => myo-Inositol. myo-Inositol 4-phosphate + H2O <=> myo-Inositol + Orthophosphate (R01186, EC 3.1.3.25). Catalysed by myo-inositol-1(or 4)-monophosphatase: IMPA2, IMPA1.
D-myo-Inositol 1,4,5-trisphosphate => 1D-myo-Inositol 1,4,5,6-tetrakisphosphate. ATP + D-myo-Inositol 1,4,5-trisphosphate <=> ADP + 1D-myo-Inositol 1,4,5,6-tetrakisphosphate (R05800, EC 2.7.1.151). Catalysed by inositol-polyphosphate multikinase: IPMK.
1D-myo-Inositol 1,4,5,6-tetrakisphosphate => 1D-myo-Inositol 1,3,4,5,6-pentakisphosphate. ATP + 1D-myo-Inositol 1,4,5,6-tetrakisphosphate <=> ADP + 1D-myo-Inositol 1,3,4,5,6-pentakisphosphate (R05801, EC 2.7.1.151). Catalysed by inositol-polyphosphate multikinase: IPMK.
1D-myo-Inositol 1,3,4,5-tetrakisphosphate => D-myo-Inositol 1,4,5-trisphosphate. 1D-myo-Inositol 1,3,4,5-tetrakisphosphate + H2O <=> D-myo-Inositol 1,4,5-trisphosphate + Orthophosphate (R03434, EC 3.1.3.62). Catalysed by multiple inositol-polyphosphate phosphatase / 2,3-bisphosphoglycerate 3-phosphatase: MINPP1 (107315617).
1D-myo-Inositol 1,3,4-trisphosphate => 1D-myo-Inositol 1,3,4,5-tetrakisphosphate. ATP + 1D-myo-Inositol 1,3,4-trisphosphate <=> ADP + 1D-myo-Inositol 1,3,4,5-tetrakisphosphate (R03428, EC 2.7.1.159). Catalysed by inositol-1,3,4-trisphosphate 5/6-kinase / inositol-tetrakisphosphate 1-kinase: ITPK1.
D-myo-Inositol 1,3-bisphosphate => Inositol 1-phosphate. D-myo-Inositol 1,3-bisphosphate + H2O <=> Inositol 1-phosphate + Orthophosphate (R03330, EC 3.1.3.64). Catalysed by myotubularin: MTM1.
1D-myo-Inositol 3,4,5,6-tetrakisphosphate <=> 1D-myo-Inositol 1,3,4,5,6-pentakisphosphate. ATP + 1D-myo-Inositol 3,4,5,6-tetrakisphosphate <=> ADP + 1D-myo-Inositol 1,3,4,5,6-pentakisphosphate (R03479, EC 2.7.1.134). Catalysed by inositol-1,3,4-trisphosphate 5/6-kinase / inositol-tetrakisphosphate 1-kinase: ITPK1.
D-Glucose 6-phosphate <=> 1D-myo-Inositol 3-phosphate (R07324, EC 5.5.1.4). Catalysed by myo-inositol-1-phosphate synthase: ISYNA1 (107325563).

The pathway described above: Inositol phosphate metabolism - Coturnix japonica (Japanese quail)
KEGG pathway cjo00562
Class: Metabolism > Carbohydrate metabolism

## Modules complete in this genome
Inositol phosphate metabolism, PI=> PIP2 => Ins(1,4,5)P3 => Ins(1,3,4,5)P4 (M00130)
Inositol phosphate metabolism, Ins(1,3,4,5)P4 => Ins(1,3,4)P3 => myo-inositol (M00131)
Inositol phosphate metabolism, Ins(1,3,4)P3 => phytate (M00132)
